L-lysine biosynthesis via DAP pathway in Dokdonella immobilis

Class: Amino-acid biosynthesis. Proteins placed by automatic annotation (unreviewed entries).

Sub-pathway: (S)-tetrahydrodipicolinate from L-aspartate
Step 1 of 4: aspartate kinase (EC 2.7.2.4); homoserine dehydrogenase (EC 1.1.1.3). Genes: SAMN05216289_104161 (A0A1I4WC52)
  L-aspartate + ATP = 4-phospho-L-aspartate + ADP [RHEA:23776]
  L-homoserine + NADP(+) = L-aspartate 4-semialdehyde + NADPH + H(+) [RHEA:15761]
  L-homoserine + NAD(+) = L-aspartate 4-semialdehyde + NADH + H(+) [RHEA:15757]
Step 2 of 4: aspartate-semialdehyde dehydrogenase (EC 1.2.1.11). Genes: asd (SAMN05216289_13219, A0A1I5A4X9)
  L-aspartate 4-semialdehyde + phosphate + NADP(+) = 4-phospho-L-aspartate + NADPH + H(+) [RHEA:24284]
Step 3 of 4: 4-hydroxy-tetrahydrodipicolinate synthase (EC 4.3.3.7). Genes: dapA (SAMN05216289_10590, A0A1I4WKQ2)
  L-aspartate 4-semialdehyde + pyruvate = (2S,4S)-4-hydroxy-2,3,4,5-tetrahydrodipicolinate + H2O + H(+) [RHEA:34171]
Step 4 of 4: 4-hydroxy-tetrahydrodipicolinate reductase (EC 1.17.1.8). Genes: dapB (SAMN05216289_11172, A0A1I4XR82)
  (S)-2,3,4,5-tetrahydrodipicolinate + NADP(+) + H2O = (2S,4S)-4-hydroxy-2,3,4,5-tetrahydrodipicolinate + NADPH + H(+) [RHEA:35331]
  (S)-2,3,4,5-tetrahydrodipicolinate + NAD(+) + H2O = (2S,4S)-4-hydroxy-2,3,4,5-tetrahydrodipicolinate + NADH + H(+) [RHEA:35323]

Sub-pathway: LL-2,6-diaminopimelate from (S)-tetrahydrodipicolinate (succinylase route)
Step 1 of 3: 2,3,4,5-tetrahydropyridine-2,6-dicarboxylate N-succinyltransferase (EC 2.3.1.117). Genes: dapD (SAMN05216289_12534, A0A1I4ZFU7)
  (S)-2,3,4,5-tetrahydrodipicolinate + succinyl-CoA + H2O = (S)-2-succinylamino-6-oxoheptanedioate + CoA [RHEA:17325]
Step 3 of 3: succinyl-diaminopimelate desuccinylase (EC 3.5.1.18). Genes: dapE (SAMN05216289_12536, A0A1I4ZF29)
  N-succinyl-(2S,6S)-2,6-diaminopimelate + H2O = (2S,6S)-2,6-diaminopimelate + succinate [RHEA:22608]

Sub-pathway: DL-2,6-diaminopimelate from LL-2,6-diaminopimelate
Step 1 of 1: diaminopimelate epimerase (EC 5.1.1.7). Genes: dapF (SAMN05216289_11860, A0A1I4YNF4)
  (2S,6S)-2,6-diaminopimelate = meso-2,6-diaminopimelate [RHEA:15393]

Not placed at a step:
Other members. Genes: SAMN05216289_11738 (A0A1I4YGZ7)
